Pathway: Glycine, serine and threonine metabolism - Bradysia coprophila
KEGG pathway bcoo00260
Organism: Bradysia coprophila (Eukaryotes > Animals > Insects > Diptera)
The steps and any description are KEGG's general ones. This genome's genes are matched to them by orthology.
Class: Metabolism > Amino acid metabolism

Serine biosynthesis, glycerate-3P => serine (module M00020, complete in this genome)
1. 3-Phospho-D-glycerate <=> 3-Phosphonooxypyruvate. 3-Phospho-D-glycerate + NAD+ <=> 3-Phosphonooxypyruvate + NADH + H+ (R01513, EC 1.1.1.95). Catalysed by D-3-phosphoglycerate dehydrogenase / 2-oxoglutarate reductase: 119084573.
2. 3-Phosphonooxypyruvate <=> O-Phospho-L-serine. O-Phospho-L-serine + 2-Oxoglutarate <=> 3-Phosphonooxypyruvate + L-Glutamate (R04173, EC 2.6.1.52). Catalysed by phosphoserine aminotransferase: 119070439.
3. O-Phospho-L-serine => L-Serine. O-Phospho-L-serine + H2O <=> L-Serine + Orthophosphate (R00582, EC 3.1.3.3). Catalysed by phosphoserine phosphatase: aay (119082556).

Glycine cleavage system (module M00621, complete in this genome)
1. Glycine + Lipoylprotein <=> [Protein]-S8-aminomethyldihydrolipoyllysine + CO2 (R03425, EC 1.4.4.2). Catalysed by glycine cleavage system P protein (glycine dehydrogenase): 119067024.
2. [Protein]-S8-aminomethyldihydrolipoyllysine + Tetrahydrofolate <=> Dihydrolipoylprotein + 5,10-Methylenetetrahydrofolate + Ammonia (R04125, EC 2.1.2.10). Catalysed by glycine cleavage system T protein (aminomethyltransferase): 119073788.
3. Dihydrolipoylprotein => Lipoylprotein. Dihydrolipoylprotein + NAD+ <=> Lipoylprotein + NADH + H+ (R03815, EC 1.8.1.4). Catalysed by dihydrolipoyl dehydrogenase: 119083169.
4. From the substrate of step 2: Glycine + Tetrahydrofolate => Ammonia + 5,10-Methylenetetrahydrofolate. Glycine + Tetrahydrofolate + NAD+ <=> 5,10-Methylenetetrahydrofolate + Ammonia + CO2 + NADH + H+ (R01221, EC 1.4.1.27). Catalysed by glycine cleavage system P protein (glycine dehydrogenase): 119067024; dihydrolipoyl dehydrogenase: 119083169; glycine cleavage system T protein (aminomethyltransferase): 119073788; glycine cleavage system H protein: ppl (119080799).

Cysteine biosynthesis, homocysteine + serine => cysteine (module M00338, complete in this genome)
1. L-Serine + L-Homocysteine => L-Cystathionine. L-Serine + L-Homocysteine <=> L-Cystathionine + H2O (R01290, EC 4.2.1.22). Catalysed by cystathionine beta-synthase: Cbs (119068469), 119073073, 119082167.
2. L-Cystathionine <=> L-Cysteine. L-Cystathionine + H2O <=> L-Cysteine + Ammonia + 2-Oxobutanoate (R01001, EC 4.4.1.1). Catalysed by cystathionine gamma-lyase: Cth (119067243), 119078837, 119080466, 119082673, 119083403, 119084238.

Further reactions
- O-Phospho-L-homoserine => L-Threonine. O-Phospho-L-homoserine + H2O <=> L-Threonine + Orthophosphate (R01466, EC 4.2.3.1). Catalysed by threonine synthase: 119080473.
- Sarcosine => Glycine. Sarcosine + H2O + Oxygen <=> Glycine + Formaldehyde + Hydrogen peroxide (R00610, EC 1.5.3.1). Catalysed by sarcosine oxidase / L-pipecolate oxidase: 119084876.
- L-Serine => Pyruvate. L-Serine <=> Pyruvate + Ammonia (R00220, EC 4.3.1.17, 4.3.1.19). Catalysed by threonine dehydratase: 119072635, 119074860, 119085107; L-serine/L-threonine ammonia-lyase: 119075550, 119079726, 119079958, 119082974.
- Sarcosine => Glycine. Sarcosine + Tetrahydrofolate + Electron-transferring flavoprotein <=> Glycine + 5,10-Methylenetetrahydrofolate + Reduced electron-transferring flavoprotein (R00611, EC 1.5.8.3). Catalysed by sarcosine dehydrogenase: 119067948, Sardh (119079361).
- Betaine aldehyde => Betaine. Betaine aldehyde + NAD+ + H2O <=> Betaine + NADH + 2 H+ (R02565, EC 1.2.1.8). Catalysed by aldehyde dehydrogenase family 7 member A1: Aldh7A1 (119070278).
- Betaine aldehyde => Betaine. Betaine aldehyde + NADP+ + H2O <=> Betaine + NADPH + 2 H+ (R02566, EC 1.2.1.8). Catalysed by aldehyde dehydrogenase family 7 member A1: Aldh7A1.
- L-Threonine <=> Glycine. L-Threonine <=> Glycine + Acetaldehyde (R00751, EC 4.1.2.48). Catalysed by threonine aldolase: 119070468.
- Glycine => Glyoxylate. Glycine + H2O + Oxygen <=> Glyoxylate + Ammonia + Hydrogen peroxide (R00366, EC 1.4.3.3). Catalysed by D-amino-acid oxidase: Daao2 (119068447).
- Glycine <=> Sarcosine. S-Adenosyl-L-methionine + Glycine <=> S-Adenosyl-L-homocysteine + Sarcosine (R00367, EC 2.1.1.20). Catalysed by glycine N-methyltransferase: Gnmt (119084046).
- Glycine <=> L-2-Amino-3-oxobutanoic acid. Acetyl-CoA + Glycine <=> CoA + L-2-Amino-3-oxobutanoic acid (R00371, EC 2.3.1.29). Catalysed by glycine C-acetyltransferase: Gcat (119078133).
- Aminoacetone => Methylglyoxal. Aminoacetone + H2O + Oxygen <=> Methylglyoxal + Ammonia + Hydrogen peroxide (R02529, EC 1.4.3.21, 1.4.3.4). Catalysed by monoamine oxidase: shps (119069553), 119080331; primary-amine oxidase: 119071654.
- Glycine <=> Glyoxylate. Glycine + 2-Oxoglutarate <=> Glyoxylate + L-Glutamate (R00372, EC 2.6.1.44). Catalysed by alanine-glyoxylate transaminase / (R)-3-amino-2-methylpropionate-pyruvate transaminase: 119072302; alanine-glyoxylate transaminase / serine-glyoxylate transaminase / serine-pyruvate transaminase: 119069165, Agxt (119076431).
- Glycine => Guanidinoacetate. L-Arginine + Glycine <=> L-Ornithine + Guanidinoacetate (R00565, EC 2.1.4.1). Catalysed by glycine amidinotransferase: 119075010, 119075259.
- Glycine => 5-Aminolevulinate. Succinyl-CoA + Glycine <=> 5-Aminolevulinate + CoA + CO2 (R00830, EC 2.3.1.37). Catalysed by 5-aminolevulinate synthase: Alas (119072924).
- Glycine <=> L-Allothreonine. L-Allothreonine <=> Glycine + Acetaldehyde (R06171, EC 4.1.2.48). Catalysed by threonine aldolase: 119070468.
- L-Threonine => 2-Oxobutanoate. L-Threonine <=> 2-Oxobutanoate + Ammonia (R00996, EC 4.3.1.19). Catalysed by threonine dehydratase: 119072635, 119074860, 119085107; L-serine/L-threonine ammonia-lyase: 119075550, 119079726, 119079958, 119082974.
- L-Threonine => L-2-Amino-3-oxobutanoic acid. L-Threonine + NAD+ <=> L-2-Amino-3-oxobutanoic acid + NADH + H+ (R01465, EC 1.1.1.103). Catalysed by threonine 3-dehydrogenase: Tdh (119086056).
- L-Serine <=> Hydroxypyruvate. L-Serine + Pyruvate <=> Hydroxypyruvate + L-Alanine (R00585, EC 2.6.1.51). Catalysed by alanine-glyoxylate transaminase / serine-glyoxylate transaminase / serine-pyruvate transaminase: 119069165, Agxt.
- L-Serine <=> Glycine. L-Serine + Glyoxylate <=> Hydroxypyruvate + Glycine (R00588, EC 2.6.1.45). Catalysed by alanine-glyoxylate transaminase / serine-glyoxylate transaminase / serine-pyruvate transaminase: 119069165, Agxt.
- L-Serine <=> D-Serine (R00589, EC 5.1.1.18). Catalysed by serine racemase: 119080755.
- D-Serine <=> Pyruvate. D-Serine <=> Pyruvate + Ammonia (R00221, EC 4.3.1.18). Catalysed by D-serine ammonia-lyase: 119080614.
- L-Serine => L-Cysteine. L-Serine + Hydrogen sulfide <=> L-Cysteine + H2O (R00891, EC 4.2.1.22). Catalysed by cystathionine beta-synthase: Cbs, 119073073, 119082167.
- D-Glycerate <=> Hydroxypyruvate. D-Glycerate + NAD+ <=> Hydroxypyruvate + NADH + H+ (R01388, EC 1.1.1.81). Catalysed by glyoxylate/hydroxypyruvate reductase: 119078753.
- D-Glycerate <=> Hydroxypyruvate. D-Glycerate + NADP+ <=> Hydroxypyruvate + NADPH + H+ (R01392, EC 1.1.1.79, 1.1.1.81). Catalysed by glyoxylate/hydroxypyruvate reductase: 119078753.
- D-Glycerate => 2-Phospho-D-glycerate. D-Glycerate + ATP <=> 2-Phospho-D-glycerate + ADP (R08572, EC 2.7.1.165). Catalysed by glycerate 2-kinase: 119071868.
- 2-Phospho-D-glycerate <=> 3-Phospho-D-glycerate (R01518, EC 5.4.2.11). Catalysed by 2,3-bisphosphoglycerate-dependent phosphoglycerate mutase: Pglym78 (119067943).

Modules complete in this genome
- Serine biosynthesis, glycerate-3P => serine (M00020)
- Cysteine biosynthesis, homocysteine + serine => cysteine (M00338)
- Glycine cleavage system (M00621)
